L-histidine biosynthesis in Kribbella antibiotica

Class: Amino-acid biosynthesis. Proteins placed by automatic annotation (unreviewed entries).

Sub-pathway: L-histidine from 5-phospho-alpha-D-ribose 1-diphosphate
Step 1 of 9: ATP phosphoribosyltransferase (EC 2.4.2.17). Genes: hisG (E1263_10800, A0A4R4ZPF6)
  1-(5-phospho-beta-D-ribosyl)-ATP + diphosphate = 5-phospho-alpha-D-ribose 1-diphosphate + ATP [RHEA:18473]
Step 2 of 9: phosphoribosyl-ATP diphosphatase (EC 3.6.1.31). Genes: hisE (E1263_10795, A0A4R4ZR78)
  1-(5-phospho-beta-D-ribosyl)-ATP + H2O = 1-(5-phospho-beta-D-ribosyl)-5'-AMP + diphosphate + H(+) [RHEA:22828]
Step 3 of 9: phosphoribosyl-AMP cyclohydrolase (EC 3.5.4.19); phosphoribosyl-ATP diphosphatase (EC 3.6.1.31). Genes: hisI (E1263_31640, A0A4V2YMA6)
  1-(5-phospho-beta-D-ribosyl)-5'-AMP + H2O = 1-(5-phospho-beta-D-ribosyl)-5-[(5-phospho-beta-D-ribosylamino)methylideneamino]imidazole-4-carboxamide [RHEA:20049]
  1-(5-phospho-beta-D-ribosyl)-ATP + H2O = 1-(5-phospho-beta-D-ribosyl)-5'-AMP + diphosphate + H(+) [RHEA:22828]
Step 4 of 9: 1-(5-phosphoribosyl)-5-[(5-phosphoribosylamino)methylideneamino]imidazole-4-carboxamide isomerase (EC 5.3.1.16). Genes: priA (E1263_27930, A0A4R4Z661)
  1-(5-phospho-beta-D-ribosyl)-5-[(5-phospho-beta-D-ribosylamino)methylideneamino]imidazole-4-carboxamide = 5-[(5-phospho-1-deoxy-D-ribulos-1-ylimino)methylamino]-1-(5-phospho-beta-D-ribosyl)imidazole-4-carboxamide [RHEA:15469]
Step 5 of 9: imidazole glycerol-phosphate synthase (EC 4.3.2.10). Genes: hisF (E1263_27885, A0A4R4Z646)
  5-[(5-phospho-1-deoxy-D-ribulos-1-ylimino)methylamino]-1-(5-phospho-beta-D-ribosyl)imidazole-4-carboxamide + L-glutamine = D-erythro-1-(imidazol-4-yl)glycerol 3-phosphate + 5-amino-1-(5-phospho-beta-D-ribosyl)imidazole-4-carboxamide + L-glutamate + H(+) [RHEA:24793]
Step 5 of 9: imidazole glycerol-phosphate synthase (EC 4.3.2.10); glutaminase (EC 3.5.1.2). Genes: hisH (E1263_08740, A0A4R4ZS46)
  5-[(5-phospho-1-deoxy-D-ribulos-1-ylimino)methylamino]-1-(5-phospho-beta-D-ribosyl)imidazole-4-carboxamide + L-glutamine = D-erythro-1-(imidazol-4-yl)glycerol 3-phosphate + 5-amino-1-(5-phospho-beta-D-ribosyl)imidazole-4-carboxamide + L-glutamate + H(+) [RHEA:24793]
  L-glutamine + H2O = L-glutamate + NH4(+) [RHEA:15889]
Step 6 of 9: imidazoleglycerol-phosphate dehydratase (EC 4.2.1.19). Genes: hisB (E1263_08745, A0A4V2YQ94)
  D-erythro-1-(imidazol-4-yl)glycerol 3-phosphate = 3-(imidazol-4-yl)-2-oxopropyl phosphate + H2O [RHEA:11040]
Step 7 of 9: histidinol-phosphate transaminase (EC 2.6.1.9). Genes: hisC (E1263_08750, A0A4R4ZQ40)
  L-histidinol phosphate + 2-oxoglutarate = 3-(imidazol-4-yl)-2-oxopropyl phosphate + L-glutamate [RHEA:23744]
Step 8 of 9: histidinol-phosphatase (EC 3.1.3.15). Genes: hisN (E1263_19735, A0A4R4ZKL9)
  L-histidinol phosphate + H2O = L-histidinol + phosphate [RHEA:14465]
Step 9 of 9: histidinol dehydrogenase (EC 1.1.1.23). Genes: hisD (E1263_08755, A0A4R4ZSW4)
  L-histidinol + 2 NAD(+) + H2O = L-histidine + 2 NADH + 3 H(+) [RHEA:20641]
